Protoheme biosynthesis in Staphylococcus pragensis

Class: Porphyrin-containing compound metabolism. Proteins placed by automatic annotation (unreviewed entries).

Member: coproporphyrinogen III oxidase (coproporphyrin-forming) (EC 1.3.3.15). Genes: E2558_05500 (A0A4Z1BIB4)
  coproporphyrinogen III + 3 O2 = coproporphyrin III + 3 H2O2 [RHEA:43436]
Member: coproporphyrin ferrochelatase (EC 4.99.1.9). Genes: hemH (E2558_05505, A0A4Z1C293)
  Fe-coproporphyrin III + 2 H(+) = coproporphyrin III + Fe(2+) [RHEA:49572]
